A KEGG organism pathway
Organism: Quercus suber (cork oak) (Eukaryotes > Plants > Eudicots > Beech family)
Genes are placed on KEGG's reference pathway by orthology. The organism may not use every step.

## Interactions and regulation (reference wiring, genes placed by orthology)
- Key: -> activation, -| inhibition, => induced expression, =| repressed expression, --- binding, -+- dissociation, ..> indirect effect, -/- lost interaction, ... state change.
- 112035564 [PEX1] is linked to 112003596 [PEX6] (relation type not given)
- 112024947 [PEX7]/112020308 [PEX7] is linked to 112029734 [PEX5] (relation type not given)
- 112029734 [PEX5] is linked to 112019305 [PEX14] (relation type not given)
- 111985730 [PEX13]/112034133 [PEX13] is linked to 112019305 [PEX14] (relation type not given)

## Genes
- 112020654: peroxisome biogenesis protein 16 isoform X1 [K13335]
- 112030768: peroxisome biogenesis protein 3-1 [K13336]
- 112019623: peroxisomal biogenesis factor 19-like [K13337]
- 112028029: peroxisome biogenesis protein 19-1-like isoform X1 [K13337]
- 112035564: peroxisome biogenesis protein 1 isoform X1 [K13338; EC 3.6.4.-]
- 112003596: peroxisome biogenesis protein 6 [K13339; EC 3.6.4.-]
- 112024947: peroxisome biogenesis protein 7 [K13341]
- 112020308: peroxisomal targeting signal 2 receptor-like [K13341]
- 112029734: peroxisome biogenesis protein 5 [K13342]
- 112019305: peroxisomal membrane protein PEX14 [K13343]
- 111985730: peroxisomal membrane protein 13-like [K13344]
- 112034133: peroxisomal membrane protein 13-like [K13344]
- 111985819: peroxisome biogenesis protein 12-like [K13345]
- 112032435: peroxisome biogenesis protein 12 [K13345]
- 112006383: peroxisome biogenesis factor 10-like [K13346; EC 2.3.2.27]
- 112023559: peroxisome biogenesis factor 10-like [K13346; EC 2.3.2.27]
- 111983391: peroxisome biogenesis protein 2 [K06664; EC 2.3.2.27, 2.3.2.36]
- 112004204: peroxisomal membrane protein 2 [K13347]
- 112015167: peroxisomal membrane protein PMP22 [K13347]
- 112036549: peroxisomal membrane protein PMP22-like [K13347]
- 111987767: protein Mpv17 [K13348]
- 112013261: peroxisomal membrane protein 2 isoform X1 [K13348]
- 111987247: mpv17-like protein [K13348]
- 112032723: uncharacterized protein LOC112032723 [K13348]
- 112020279: protein sym-1-like [K13348]
- 112018070: LOW QUALITY PROTEIN: peroxisomal nicotinamide adenine dinucleotide carrier-like [K13354]
- 112011829: peroxisomal nicotinamide adenine dinucleotide carrier-like [K13354]
- 112012895: peroxisomal nicotinamide adenine dinucleotide carrier-like [K13354]
- 112028189: 2-hydroxyacyl-CoA lyase [K12261; EC 4.1.2.63]
- 112025483: phytanoyl-CoA dioxygenase [K00477; EC 1.14.11.18]
- 112030698: acyl-coenzyme A oxidase 2, peroxisomal isoform X1 [K00232; EC 1.3.3.6]
- 112005536: acyl-coenzyme A oxidase 4, peroxisomal [K00232; EC 1.3.3.6]
- 111999820: peroxisomal acyl-coenzyme A oxidase 1-like [K00232; EC 1.3.3.6]
- 112017283: acyl-coenzyme A oxidase 3, peroxisomal-like isoform X1 [K00232; EC 1.3.3.6]
- 112040188: acyl-coenzyme A oxidase 3, peroxisomal-like [K00232; EC 1.3.3.6]
- 112019568: 3-ketoacyl-CoA thiolase, peroxisomal-like [K07513; EC 2.3.1.16]
- 112025734: 3-ketoacyl-CoA thiolase 2, peroxisomal [K07513; EC 2.3.1.16]
- 112034395: 3-ketoacyl-CoA thiolase 2, peroxisomal-like [K07513; EC 2.3.1.16]
- 112007613: peroxisomal 2,4-dienoyl-CoA reductase-like [K13237; EC 1.3.1.124]
- 112035780: peroxisomal 2,4-dienoyl-CoA reductase [K13237; EC 1.3.1.124]
- 111994488: delta(3,5)-Delta(2,4)-dienoyl-CoA isomerase, peroxisomal [K12663; EC 5.3.3.21]
- 112019444: ABC transporter D family member 1 [K25819; EC 7.6.2.4]
- 112028422: probable acyl-activating enzyme 16, chloroplastic isoform X1 [K01897; EC 6.2.1.3]
- 112029596: long chain acyl-CoA synthetase 8 isoform X1 [K01897; EC 6.2.1.3]
- 112019583: long-chain-fatty-acid--CoA ligase 1-like [K01897; EC 6.2.1.3]
- 112037504: long chain acyl-CoA synthetase 7, peroxisomal-like [K01897; EC 6.2.1.3]
- 112007141: long chain acyl-CoA synthetase 9, chloroplastic [K01897; EC 6.2.1.3]
- 111983222: long chain acyl-CoA synthetase 6, peroxisomal-like [K01897; EC 6.2.1.3]
- 112038692: long chain acyl-CoA synthetase 1 isoform X1 [K01897; EC 6.2.1.3]
- 111999570: long chain acyl-CoA synthetase 7, peroxisomal-like [K01897; EC 6.2.1.3]
- 111993942: long chain acyl-CoA synthetase 2 isoform X1 [K01897; EC 6.2.1.3]
- 112001623: long chain acyl-CoA synthetase 6, peroxisomal-like [K01897; EC 6.2.1.3]
- 112023881: long chain acyl-CoA synthetase 4 [K01897; EC 6.2.1.3]
- 112003567: nudix hydrolase 19, chloroplastic [K03426; EC 3.6.1.22]
- 112020236: malonyl-CoA decarboxylase, mitochondrial isoform X1 [K01578; EC 4.1.1.9]
- 112035007: LOW QUALITY PROTEIN: fatty acyl-CoA reductase 2-like [K13356; EC 1.2.1.84]
- 112018409: fatty acyl-CoA reductase 2-like [K13356; EC 1.2.1.84]
- 112006012: fatty acyl-CoA reductase 3-like [K13356; EC 1.2.1.84]
- 112006016: alcohol-forming fatty acyl-CoA reductase-like [K13356; EC 1.2.1.84]
- 112006073: fatty acyl-CoA reductase 3-like [K13356; EC 1.2.1.84]
- 112006078: fatty acyl-CoA reductase 3-like [K13356; EC 1.2.1.84]
- 111986148: alcohol-forming fatty acyl-CoA reductase-like [K13356; EC 1.2.1.84]
- 112008996: probable fatty acyl-CoA reductase 4 [K13356; EC 1.2.1.84]
- 112020761: mevalonate kinase [K00869; EC 2.7.1.36]
- 112019627: alanine--glyoxylate aminotransferase 1-like [K00830; EC 2.6.1.44, 2.6.1.45, 2.6.1.51]
- 111997815: serine--glyoxylate aminotransferase [K00830; EC 2.6.1.44, 2.6.1.45, 2.6.1.51]
- 111993071: isocitrate dehydrogenase [NADP] isoform X1 [K00031; EC 1.1.1.42]
- 112037343: isocitrate dehydrogenase [NADP]-like [K00031; EC 1.1.1.42]
- 112033615: isocitrate dehydrogenase [NADP] [K00031; EC 1.1.1.42]
- 111996349: isocitrate dehydrogenase [NADP]-like [K00031; EC 1.1.1.42]
- 112007577: probable sarcosine oxidase [K00306; EC 1.5.3.1, 1.5.3.7]
- 112007585: probable sarcosine oxidase [K00306; EC 1.5.3.1, 1.5.3.7]
- 112012881: hydroxymethylglutaryl-CoA lyase, mitochondrial-like isoform X1 [K01640; EC 4.1.3.4]
- 112001030: hydroxymethylglutaryl-CoA lyase, mitochondrial-like [K01640; EC 4.1.3.4]
- 112035800: hydroxymethylglutaryl-CoA lyase, mitochondrial [K01640; EC 4.1.3.4]
- 112018048: peroxisomal (S)-2-hydroxy-acid oxidase GLO4-like [K11517; EC 1.1.3.15]
- 112019851: peroxisomal (S)-2-hydroxy-acid oxidase GLO3-like isoform X1 [K11517; EC 1.1.3.15]
- 112005387: (S)-2-hydroxy-acid oxidase GLO1-like [K11517; EC 1.1.3.15]
- 112020837: peroxisomal (S)-2-hydroxy-acid oxidase isoform X1 [K11517; EC 1.1.3.15]
- 112032193: peroxisomal (S)-2-hydroxy-acid oxidase GLO4-like isoform X1 [K11517; EC 1.1.3.15]
- 112032195: peroxisomal (S)-2-hydroxy-acid oxidase GLO4-like [K11517; EC 1.1.3.15]
- 112027895: peroxisomal (S)-2-hydroxy-acid oxidase GLO4-like [K11517; EC 1.1.3.15]
- 112027897: peroxisomal (S)-2-hydroxy-acid oxidase GLO4-like isoform X1 [K11517; EC 1.1.3.15]
- 112027899: peroxisomal (S)-2-hydroxy-acid oxidase GLO4-like isoform X1 [K11517; EC 1.1.3.15]
- 112027900: peroxisomal (S)-2-hydroxy-acid oxidase GLO4-like isoform X1 [K11517; EC 1.1.3.15]
- 112031912: catalase isozyme 3-like isoform X1 [K03781; EC 1.11.1.6]
- 112031913: catalase isozyme 1 [K03781; EC 1.11.1.6]
- 112016589: catalase isozyme 1-like [K03781; EC 1.11.1.6]
- 112017621: superoxide dismutase [Cu-Zn] 4A [K04565; EC 1.15.1.1]
- 111988415: superoxide dismutase [Cu-Zn], chloroplastic [K04565; EC 1.15.1.1]
- 112003070: superoxide dismutase [Cu-Zn] 2 [K04565; EC 1.15.1.1]
- 112039280: superoxide dismutase [Cu-Zn] 4A [K04565; EC 1.15.1.1]
- 111988314: superoxide dismutase [Mn], mitochondrial-like [K04564; EC 1.15.1.1]
- 111985100: superoxide dismutase [Mn], mitochondrial-like [K04564; EC 1.15.1.1]
- 112003046: superoxide dismutase [Fe] 3, chloroplastic [K04564; EC 1.15.1.1]
- 112000991: superoxide dismutase [Fe], chloroplastic isoform X1 [K04564; EC 1.15.1.1]
- 112010557: xanthine dehydrogenase 1-like [K00106; EC 1.17.1.4, 1.17.3.2]
- 112007474: tropinone reductase-like 3 [K11147; EC 1.1.-.-]
- 112007476: tropinone reductase-like 3 [K11147; EC 1.1.-.-]

This pathway is Peroxisome - Quercus suber (cork oak).
KEGG pathway qsu04146
Class: Cellular Processes > Transport and catabolism
